MapMan bin: Solute transport > carrier-mediated transport > CDF superfamily > CaCA family
Species: Solanum lycopersicum
Database: MapMan bin assignment (MapMan store resource 539)
Identifier: 24.2.9.1
Parent bin: Solute transport > carrier-mediated transport > CDF superfamily
Child terms with annotated genes: Solute transport > carrier-mediated transport > CDF superfamily > CaCA family > cation antiporter (CAX) (6); Solute transport > carrier-mediated transport > CDF superfamily > CaCA family > cation:calcium cation exchanger (CCX) (5); Solute transport > carrier-mediated transport > CDF superfamily > CaCA family > magnesium cation:proton antiporter (MHX) (1); Solute transport > carrier-mediated transport > CDF superfamily > CaCA family > cation exchanger (NCL/EF-CAX) (4)

Solute transport > carrier-mediated transport > CDF superfamily > CaCA family > cation antiporter (CAX) (6):
- LOC101250779 (vacuolar cation/proton exchanger 3-like)
- LOC101252790 (vacuolar cation/proton exchanger 3)
- LOC101254519 (vacuolar cation/proton exchanger 3)
- LOC101265339 (vacuolar cation/proton exchanger 3-like)
- LOC101267212 (vacuolar cation/proton exchanger 3)
- Solyc12g011070

Solute transport > carrier-mediated transport > CDF superfamily > CaCA family > cation:calcium cation exchanger (CCX) (5):
- Solyc02g069710
- LOC101248713 (cation/calcium exchanger 1)
- Solyc01g098800
- LOC101250521 (cation/calcium exchanger 1-like)
- Solyc07g042000

Solute transport > carrier-mediated transport > CDF superfamily > CaCA family > magnesium cation:proton antiporter (MHX) (1):
- MHX (magnesium/proton exchanger-like)

Solute transport > carrier-mediated transport > CDF superfamily > CaCA family > cation exchanger (NCL/EF-CAX) (4):
- LOC101257045 (sodium/calcium exchanger NCL)
- LOC101263533 (sodium/calcium exchanger NCL)
- Solyc02g077270
- Solyc03g006260
